MapMan bin: Protein homeostasis > ubiquitin-proteasome system > ubiquitin-fold protein conjugation > MUB conjugation > MUB ubiquitin-fold protein
Species: Solanum tuberosum
Database: MapMan bin assignment (Mercator4 v7, UniTato)
Identifier: 19.2.2.5.1
Parent bin: Protein homeostasis > ubiquitin-proteasome system > ubiquitin-fold protein conjugation > MUB conjugation

Genes assigned to this bin (5):
- Soltu.DM.04G028810
- Soltu.DM.02G034400
- Soltu.DM.02G011020
- Soltu.DM.02G031100
- Soltu.DM.12G007200
